Citric acid cycle in Vallitalea guaymasensis L81
Subsystem of AGORA2 Vallitalea guaymasensis L81, a genome-scale metabolic model of Vallitalea guaymasensis L81, version 2.01. It holds 11 reactions and 10 genes.

1. aconitase (half-reaction A, Citrate hydro-lyase), EC 4.2.1.3
   Citrate <-> cis-Aconitate + Water  (cytosol)
   Genes: VguL81_RS19690 and unknown gene

2. aconitase (half-reaction B, Isocitrate hydro-lyase), EC 4.2.1.3
   cis-Aconitate + Water <-> Isocitrate  (cytosol)
   Genes: unknown gene and VguL81_RS19690

3. isocitrate dehydrogenase NAD, EC 1.1.1.41
   Isocitrate + Nicotinamide adenine dinucleotide <-> 2-Oxoglutarate + Carbon dioxide + Nicotinamide adenine dinucleotide - reduced  (cytosol)
   Genes: VguL81_RS19695

4. isocitrate dehydrogenase (NADP), EC 1.1.1.42
   Isocitrate + Nicotinamide adenine dinucleotide phosphate <-> 2-Oxoglutarate + Carbon dioxide + Nicotinamide adenine dinucleotide phosphate - reduced  (cytosol)

5. 2-oxoglutarate synthase (rev), EC 1.2.7.3
   Carbon dioxide + Reduced ferredoxin + Succinyl-CoA <-> 2-Oxoglutarate + Coenzyme A + Oxidized ferredoxin + proton  (cytosol)
   Genes: VguL81_RS16645 or VguL81_RS16655 or VguL81_RS16650 or VguL81_RS16640

6. fumarate reductase, EC 1.3.99.1
   Fumarate + Menaquinol 8 -> Menaquinone 8 + Succinate  (cytosol)

7. fumarate reductase, EC 1.3.99.1
   2-Demethylmenaquinol 8 + Fumarate -> 2-Demethylmenaquinone 8 + Succinate  (cytosol)

8. fumarate reductase, EC 1.3.99.1
   Fumarate + Ubiquinol-8 -> Ubiquinone-8 + Succinate  (cytosol)

9. Fumarase, EC 4.2.1.2
   Fumarate + Water <-> L-malate  (cytosol)
   Genes: VguL81_RS10660 or VguL81_RS10655

10. Oxaloacetate synthase, reversible, EC 2.3.3.1, 2.3.3.3, 4.1.3.7
   Citrate + Coenzyme A + proton <-> Acetyl-CoA + Water + Oxaloacetate  (cytosol)
   Genes: VguL81_RS19810

11. phosphoenolpyruvate carboxykinase, EC 4.1.1.49
   ATP + Oxaloacetate <-> ADP + Carbon dioxide + Phosphoenolpyruvate  (cytosol)
   Genes: VguL81_RS10870